Organism: Stakelama tenebrarum. Proteins placed by automatic annotation (unreviewed entries).

Sub-pathway: CoA from (R)-pantothenate
Step 1 of 5: pantothenate kinase (EC 2.7.1.33). Genes: coaX (G5C33_12380, A0A6G6Y6S3)
  (R)-pantothenate + ATP = (R)-4'-phosphopantothenate + ADP + H(+) [RHEA:16373]
Step 3 of 5: phosphopantothenoylcysteine decarboxylase (EC 4.1.1.36); phosphopantothenate--cysteine ligase (CTP) (EC 6.3.2.5). Genes: coaBC (G5C33_07000, A0A6G6Y3Q7)
  N-[(R)-4-phosphopantothenoyl]-L-cysteine + H(+) = (R)-4'-phosphopantetheine + CO2 [RHEA:16793]
  (R)-4'-phosphopantothenate + L-cysteine + CTP = N-[(R)-4-phosphopantothenoyl]-L-cysteine + CMP + diphosphate + H(+) [RHEA:19397]
Step 4 of 5: pantetheine-phosphate adenylyltransferase (EC 2.7.7.3). Genes: coaD (G5C33_15970, A0A6G6Y978)
  (R)-4'-phosphopantetheine + ATP + H(+) = 3'-dephospho-CoA + diphosphate [RHEA:19801]
Step 5 of 5: dephospho-CoA kinase (EC 2.7.1.24). Genes: coaE (G5C33_01160, A0A6G6Y1T6)
  3'-dephospho-CoA + ATP = ADP + CoA + H(+) [RHEA:18245]

Pathway: coenzyme A biosynthesis (cofactor biosynthesis) in Stakelama tenebrarum.
